Organism: Glaciihabitans arcticus. Proteins placed by automatic annotation (unreviewed entries).

Sub-pathway: heme O from protoheme
Step 1 of 1: heme o synthase (EC 2.5.1.141). Genes: ctaB (EYE40_04340, A0A4Q9GU55)
  heme b + (2E,6E)-farnesyl diphosphate + H2O = Fe(II)-heme o + diphosphate [RHEA:28070]

Pathway: heme O biosynthesis (porphyrin-containing compound metabolism) in Glaciihabitans arcticus.
